Organism: Anthoceros agrestis
Source: MapMan bin assignment (PLAZA 5.0)

Genes assigned to this bin (1):
- AagrBONN_evm.TU.Sc2ySwM_362.157

MapMan bin: DNA damage response > base excision repair (BER) > DNA ligase (LIG1)
Identifier: 14.5.5
Parent bin: DNA damage response > base excision repair (BER)
